A KEGG organism pathway
Organism: Shewanella marisflavi (Prokaryotes > Bacteria > other Gammaproteobacteria > Shewanella)
The steps and any description are KEGG's general ones. This genome's genes are matched to them by orthology.

Reactions
  D-Glucose 1-phosphate => dTDP-glucose. dTTP + D-Glucose 1-phosphate <=> Diphosphate + dTDP-glucose (R02328, EC 2.7.7.24). Catalysed by glucose-1-phosphate thymidylyltransferase: rfbA (CFF01_12495).
  dTDP-glucose => dTDP-4-oxo-6-deoxy-D-glucose. dTDP-glucose <=> dTDP-4-oxo-6-deoxy-D-glucose + H2O (R06513, EC 4.2.1.46). Catalysed by dTDP-glucose 4,6-dehydratase: rfbB (CFF01_12500), rfbB (CFF01_18345).

The pathway described above: Acarbose and validamycin biosynthesis - Shewanella marisflavi
KEGG pathway smav00525
Class: Metabolism > Biosynthesis of other secondary metabolites
